L-serine biosynthesis in Orchesella cincta

Class: Amino-acid biosynthesis. Proteins placed by automatic annotation (unreviewed entries).

Sub-pathway: L-serine from 3-phospho-D-glycerate
Step 1 of 3: phosphoglycerate dehydrogenase (EC 1.1.1.95). Genes: Ocin01_09809 (A0A1D2MUU4)
  (2R)-3-phosphoglycerate + NAD(+) = 3-phosphooxypyruvate + NADH + H(+) [RHEA:12641]
Step 2 of 3: phosphoserine transaminase (EC 2.6.1.52). Genes: Ocin01_03469 (A0A1D2ND87)
  O-phospho-L-serine + 2-oxoglutarate = 3-phosphooxypyruvate + L-glutamate [RHEA:14329]
  4-(phosphooxy)-L-threonine + 2-oxoglutarate = (R)-3-hydroxy-2-oxo-4-phosphooxybutanoate + L-glutamate [RHEA:16573]

Not placed at a step:
Other members. Genes: Ocin01_02614 (A0A1D2NFM6)
